Organism: Aegilops tauschii
Source: MapMan bin assignment (PLAZA 5.0)

Genes assigned to this bin (2):
- AET6Gv20903800
- AET6Gv20939300

MapMan bin: Redox homeostasis > ascorbate-based redox regulation > glutathione reductase (GR)
Identifier: 10.5.4
Parent bin: Redox homeostasis > ascorbate-based redox regulation
